Protein biosynthesis > ribosome biogenesis > large ribosomal subunit (LSU) > LSU proteome > component RPL40
Gossypium hirsutum, MapMan bin assignment (PLAZA 5.0)

Identifier: 17.1.2.1.43
Parent bin: Protein biosynthesis > ribosome biogenesis > large ribosomal subunit (LSU) > LSU proteome

Genes assigned to this bin (12):
Gohir.A09G140600, Gohir.A09G140900, Gohir.A11G016100, Gohir.A11G318800, Gohir.A11G319100, Gohir.A12G247300, Gohir.D09G133900, Gohir.D09G134000, Gohir.D11G013000, Gohir.D11G338300, Gohir.D11G338400, Gohir.D12G248000
